Pathway: Nucleotide excision repair - Herpailurus yagouaroundi (jaguarundi)
KEGG pathway pyu03420
Organism: Herpailurus yagouaroundi (jaguarundi) (Eukaryotes > Animals > Mammals > Carnivora)
Projected from a reference pathway through KEGG orthologs, so not all of it need apply to this organism.
Class: Genetic Information Processing > Replication and repair

Nucleotide excision repair (NER) is a mechanism to recognize and repair bulky DNA damage caused by compounds, environmental carcinogens, and exposure to UV-light. In humans hereditary defects in the NER pathway are linked to at least three diseases: xeroderma pigmentosum (XP), Cockayne syndrome (CS), and trichothiodystrophy (TTD). The repair of damaged DNA involves at least 30 polypeptides within two different sub-pathways of NER known as transcription-coupled repair (TCR-NER) and global genome repair (GGR-NER). TCR refers to the expedited repair of lesions located in the actively transcribed strand of genes by RNA polymerase II (RNAP II). In GGR-NER the first step of damage recognition involves XPC-hHR23B complex together with XPE complex (in prokaryotes, uvrAB complex). The following steps of GGR-NER and TCR-NER are similar.

Genes
  CDK7 (121014848): cyclin-dependent kinase 7 isoform X1 [K02202; EC 2.7.11.22, 2.7.11.23]
  POLE (121022739): DNA polymerase epsilon catalytic subunit A [K02324; EC 2.7.7.7]
  POLE2 (121031723): DNA polymerase epsilon subunit 2 isoform X1 [K02325; EC 2.7.7.7]
  POLE3 (121034863): DNA polymerase epsilon subunit 3 [K02326; EC 2.7.7.7]
  POLD1 (121018920): DNA polymerase delta catalytic subunit [K02327; EC 2.7.7.7]
  POLD2 (121016939): DNA polymerase delta subunit 2 [K02328]
  POLR2A (121015996): DNA-directed RNA polymerase II subunit RPB1 [K03006; EC 2.7.7.6]
  POLR2L (121022784): DNA-directed RNA polymerases I, II, and III subunit RPABC5 [K03007]
  POLR2J (121017693): DNA-directed RNA polymerase II subunit RPB11-a [K03008]
  POLR2K (121042772): DNA-directed RNA polymerases I, II, and III subunit RPABC4 [K03009]
  POLR2B (121035152): DNA-directed RNA polymerase II subunit RPB2 [K03010; EC 2.7.7.6]
  POLR2C (121045354): DNA-directed RNA polymerase II subunit RPB3 [K03011]
  POLR2D (121030391): DNA-directed RNA polymerase II subunit RPB4 [K03012]
  POLR2E (121021416): DNA-directed RNA polymerases I, II, and III subunit RPABC1 [K03013]
  POLR2F (121040366): DNA-directed RNA polymerases I, II, and III subunit RPABC2 [K03014]
  POLR2H (121034087): DNA-directed RNA polymerases I, II, and III subunit RPABC3 isoform X1 [K03016]
  POLR2I (121011526): DNA-directed RNA polymerase II subunit RPB9 [K03017]
  GTF2H1 (121043694): general transcription factor IIH subunit 1 [K03141]
  121014789: general transcription factor IIH subunit 2 isoform X1 [K03142]
  GTF2H3 (121010408): general transcription factor IIH subunit 3 isoform X1 [K03143]
  GTF2H4 (121023097): general transcription factor IIH subunit 4 isoform X1 [K03144]
  POLD3 (121039275): DNA polymerase delta subunit 3 isoform X1 [K03504]
  POLD4 (121023664): DNA polymerase delta subunit 4 [K03505]
  POLE4 (121019207): DNA polymerase epsilon subunit 4 isoform X1 [K03506; EC 2.7.7.7]
  RBX1 (121040293): E3 ubiquitin-protein ligase RBX1 [K03868; EC 2.3.2.32]
  PCNA (121012455): proliferating cell nuclear antigen [K04802]
  CCNH (121013541): cyclin-H isoform X1 [K06634]
  RPA1 (121017318): replication protein A 70 kDa DNA-binding subunit [K07466]
  DDB2 (121043455): DNA damage-binding protein 2 isoform X1 [K10140]
  ERCC8 (121015458): DNA excision repair protein ERCC-8 isoform X1 [K10570]
  CUL4B (121025448): cullin-4B isoform X1 [K10609]
  CUL4A (121037644): cullin-4A [K10609]
  DDB1 (121043330): DNA damage-binding protein 1 [K10610]
  RPA2 (121024292): replication protein A 32 kDa subunit [K10739]
  RPA3 (121028691): replication protein A 14 kDa subunit [K10740]
  LIG1 (121018881): DNA ligase 1 [K10747; EC 6.5.1.1, 6.5.1.6, 6.5.1.7]
  RFC1 (121036849): replication factor C subunit 1 [K10754]
  RFC2 (121017751): replication factor C subunit 2 [K10755]
  RFC4 (121034127): replication factor C subunit 4 isoform X1 [K10755]
  RFC5 (121010266): replication factor C subunit 5 [K10756]
  RFC3 (121012843): replication factor C subunit 3 isoform X1 [K10756]
  XPC (121041209): DNA repair protein complementing XP-C cells isoform X1 [K10838]
  RAD23A (121014057): UV excision repair protein RAD23 homolog A [K10839]
  RAD23B (121034792): UV excision repair protein RAD23 homolog B [K10839]
  CETN2 (121025060): centrin-2 [K10840]
  ERCC6 (121036932): DNA excision repair protein ERCC-6 isoform X1 [K10841]
  MNAT1 (121031863): CDK-activating kinase assembly factor MAT1 isoform X1 [K10842]
  ERCC3 (121030402): general transcription and DNA repair factor IIH helicase subunit XPB [K10843; EC 5.6.2.4]
  ERCC2 (121018607): general transcription and DNA repair factor IIH helicase subunit XPD isoform X1 [K10844; EC 5.6.2.3]
  GTF2H5 (121013249): general transcription factor IIH subunit 5 [K10845]
  BIVM (121037740): DNA repair protein complementing XP-G cells isoform X1 [K10846]
  XPA (121034705): DNA repair protein complementing XP-A cells isoform X1 [K10847]
  ERCC4 (121019498): DNA repair endonuclease XPF [K10848; EC 3.1.-.-]
  ERCC1 (121018614): DNA excision repair protein ERCC-1 isoform X1 [K10849]
  POLR2M (121041765): DNA-directed RNA polymerase II subunit GRINL1A [K21987]
  UVSSA (121039535): UV-stimulated scaffold protein A isoform X1 [K23720]
